MapMan bin: Protein biosynthesis > organelle machinery > mitochondrial ribosome > large ribosomal subunit proteome > component mtRPL14
Species: Vanilla planifolia
Database: MapMan bin assignment (PLAZA 5.0)
Identifier: 17.7.1.1.13
Parent bin: Protein biosynthesis > organelle machinery > mitochondrial ribosome > large ribosomal subunit proteome

Genes assigned to this bin (1):
- HPP92_006051
